Putrescine degradation in Electrophorus electricus

Class: Amine and polyamine degradation. Proteins placed by automatic annotation (unreviewed entries).

Sub-pathway: N-acetylputrescine from putrescine
Step 1 of 1: diamine N-acetyltransferase (EC 2.3.1.57). Genes: SAT1 (A0A4W4GZ59)
  an alkane-alpha,omega-diamine + acetyl-CoA = an N-acetylalkane-alpha,omega-diamine + CoA + H(+) [RHEA:11116]
  spermine + acetyl-CoA = N(1)-acetylspermine + CoA + H(+) [RHEA:33099]
  spermidine + acetyl-CoA = N(1)-acetylspermidine + CoA + H(+) [RHEA:28150]
